Organism: Coleofasciculus chthonoplastes PCC 7420. Proteins placed by automatic annotation (unreviewed entries).

Sub-pathway: AMP from IMP
Step 1 of 2: adenylosuccinate synthase (EC 6.3.4.4). Genes: purA (MC7420_7586, B4W152)
  IMP + L-aspartate + GTP = N(6)-(1,2-dicarboxyethyl)-AMP + GDP + phosphate + 2 H(+) [RHEA:15753]
Step 2 of 2: adenylosuccinate lyase (EC 4.3.2.2). Genes: MC7420_8033 (B4VIV0)
  N(6)-(1,2-dicarboxyethyl)-AMP = fumarate + AMP [RHEA:16853]
  (2S)-2-[5-amino-1-(5-phospho-beta-D-ribosyl)imidazole-4-carboxamido]succinate = 5-amino-1-(5-phospho-beta-D-ribosyl)imidazole-4-carboxamide + fumarate [RHEA:23920]

Pathway: AMP biosynthesis via de novo pathway (purine metabolism) in Coleofasciculus chthonoplastes PCC 7420.
